Pathway: Fanconi anemia pathway - Brassica napus (rape)
KEGG pathway bna03460
Organism: Brassica napus (rape) (Eukaryotes > Plants > Eudicots > Mustard family)
The steps and any description are KEGG's general ones. This genome's genes are matched to them by orthology.
Class: Genetic Information Processing > Replication and repair

The Fanconi anemia pathway is required for the efficient repair of damaged DNA, especially interstrand cross-links (ICLs). DNA ICL is directly recognized by FANCM and associated proteins, that recruit the FA core complex. The FA core complex monoubiquitinates FANCD2 and FANCI. The monoubiquitinated FANCD2/FANCI becomes an active form and interacts with a series of DNA repair proteins and facilitates downstream repair pathways. Fanconi anemia is caused by mutations in one of at least 13 FA genes and is characterized by congenital growth abnormalities, bone marrow failure and cancer predisposition.

[Interactions and regulation (reference wiring, genes placed by orthology)]
- 106420574 [ATR]/111199749 [ATR] phosphorylates 106423789 [FANCM]/106451832 [FANCM] and 106347636 [FANCI]/106403140 [FANCI].
- 106423789 [FANCM]/106451832 [FANCM] binds 106385293 [APITD1] group (106385293 [APITD1], 106385356 [APITD1], 106357368 [STRA13], 106358627 [STRA13], 125583392 [STRA13]).
- 106388828 [WDR48] group (106388828 [WDR48], 106439008 [WDR48], 106453019 [WDR48], 106453063 [WDR48]) inhibits 106348098 [FANCL]/106351948 [FANCL].
- 111211109 [TELO2]/125575794 [TELO2] activates 106420574 [ATR]/111199749 [ATR].
- The complex of 106423789 [FANCM]/106451832 [FANCM] + 106348098 [FANCL]/106351948 [FANCL] + 106361784 [UBE2T]/111204578 [UBE2T]/125583687 [UBE2T] + 106385293 [APITD1] group ubiquitinates 106347636 [FANCI]/106403140 [FANCI] and 106360623 [FANCD2]/125577300 [FANCD2].
- 106360623 [FANCD2]/125577300 [FANCD2] activates 106391934 [BRCA2] group (106391934 [BRCA2], 106398396 [BRCA2], 106427200 [BRCA2], 106433819 [BRCA2]) and 106360542 [FAN1]/106423710 [FAN1].
- 106391934 [BRCA2] group activates 106370433 [RAD51] group (106370433 [RAD51], 106376587 [RAD51], 106385156 [RAD51], 106434943 [RAD51], 106443222 [RAD51]).
- 106360542 [FAN1]/106423710 [FAN1] activates the complex of 106435650 [MLH1]/106438479 [MLH1] + 106348839 [PMS2]/106399800 [PMS2]/125586411 [PMS2].
- The complex of 106361284 [BLM] group (106361284 [BLM], 106362128 [BLM], 106402633 [BLM], 106415943 [BLM], 106420196 [BLM], 106436624 [BLM], 106447917 [BLM], 106451717 [BLM]) + 106366201 [RMI1]/106409608 [RMI1] + 106346335 [RMI2]/106415961 [RMI2] + 106382916 [TOP3] group (106382916 [TOP3], 106387978 [TOP3], 106405079 [TOP3], 106437702 [TOP3], 125604751 [TOP3]) binds 106423789 [FANCM]/106451832 [FANCM] and 106357751 [RFA1] group (106357751 [RFA1], 106365940 [RFA1], 106366066 [RFA1], 106381668 [RFA1], 106381720 [RFA1], 106382189 [RFA1], 106384991 [RFA1], 106401469 [RFA1], 106409231 [RFA1], 106439952 [RFA1], 111199189 [RFA1], 111214264 [RFA1], 125607123 [RFA1], 106432868 [RFA2], 106435792 [RFA2], 106449922 [RFA2], 106449932 [RFA2], 106375614 [RPA3], 106425549 [RPA3]).
- 106368833 [BRIP1] group (106368833 [BRIP1], 106421240 [BRIP1], 106449238 [BRIP1], 111198597 [BRIP1]) binds 106391934 [BRCA2] group.
- 106368833 [BRIP1] group activates the complex of 106435650 [MLH1]/106438479 [MLH1] + 106348839 [PMS2]/106399800 [PMS2]/125586411 [PMS2].
- 106391934 [BRCA2] group activates 106396109 [RAD51L2]/106450907 [RAD51L2].

[Genes]
- 106410865: DNA polymerase zeta catalytic subunit-like isoform X1 [K02350; EC 2.7.7.7]
- 111213528: DNA polymerase zeta catalytic subunit isoform X1 [K02350; EC 2.7.7.7]
- 106382916: DNA topoisomerase 3-alpha [K03165; EC 5.6.2.1]
- 106387978: DNA topoisomerase 3-beta isoform X1 [K03165; EC 5.6.2.1]
- 106405079: DNA topoisomerase 3-alpha [K03165; EC 5.6.2.1]
- 106437702: DNA topoisomerase 3-beta [K03165; EC 5.6.2.1]
- 125604751: DNA topoisomerase 3-alpha-like [K03165; EC 5.6.2.1]
- 106386352: DNA polymerase eta-like isoform X1 [K03509; EC 2.7.7.7]
- 106391119: DNA polymerase eta isoform X1 [K03509; EC 2.7.7.7]
- 106346149: DNA polymerase kappa isoform X1 [K03511; EC 2.7.7.7]
- 106349699: DNA polymerase kappa-like isoform X1 [K03511; EC 2.7.7.7]
- 106386355: DNA repair protein REV1 [K03515; EC 2.7.7.-]
- 106391142: DNA repair protein REV1 [K03515; EC 2.7.7.-]
- 106370433: DNA repair protein RAD51 homolog 1-like isoform X1 [K04482]
- 106376587: DNA repair protein RAD51 homolog 1-like isoform X2 [K04482]
- 106385156: DNA repair protein RAD51 homolog 1 [K04482]
- 106434943: DNA repair protein RAD51 homolog 1 [K04482]
- 106443222: DNA repair protein RAD51 homolog 1 [K04482]
- 106420574: serine/threonine-protein kinase ATR isoform X1 [K06640; EC 2.7.11.1]
- 111199749: serine/threonine-protein kinase ATR [K06640; EC 2.7.11.1]
- 106357751: replication protein A 70 kDa DNA-binding subunit A [K07466]
- 106365940: replication protein A 70 kDa DNA-binding subunit B-like [K07466]
- 106366066: replication protein A 70 kDa DNA-binding subunit D-like isoform X1 [K07466]
- 106381668: replication protein A 70 kDa DNA-binding subunit C [K07466]
- 106381720: replication protein A 70 kDa DNA-binding subunit C-like isoform X1 [K07466]
- 106382189: replication protein A 70 kDa DNA-binding subunit D [K07466]
- 106384991: replication protein A 70 kDa DNA-binding subunit B [K07466]
- 106401469: replication protein A 70 kDa DNA-binding subunit E [K07466]
- 106409231: replication protein A 70 kDa DNA-binding subunit D-like [K07466]
- 106439952: replication protein A 70 kDa DNA-binding subunit D [K07466]
- 111199189: replication protein A 70 kDa DNA-binding subunit A [K07466]
- 111214264: replication protein A 70 kDa DNA-binding subunit E-like [K07466]
- 125607123: replication protein A 70 kDa DNA-binding subunit E-like [K07466]
- 106435650: DNA mismatch repair protein MLH1 [K08734]
- 106438479: DNA mismatch repair protein MLH1 [K08734]
- 106391934: protein BREAST CANCER SUSCEPTIBILITY 2 homolog B isoform X2 [K08775]
- 106398396: protein BREAST CANCER SUSCEPTIBILITY 2 homolog B-like isoform X1 [K08775]
- 106427200: LOW QUALITY PROTEIN: protein BREAST CANCER SUSCEPTIBILITY 2 homolog B [K08775]
- 106433819: protein BREAST CANCER SUSCEPTIBILITY 2 homolog B isoform X1 [K08775]
- 106366117: crossover junction endonuclease MUS81 isoform X1 [K08991; EC 3.1.22.-]
- 106381584: crossover junction endonuclease MUS81 [K08991; EC 3.1.22.-]
- 106348098: E3 ubiquitin-protein ligase FANCL [K10606; EC 2.3.2.27]
- 106351948: E3 ubiquitin-protein ligase FANCL isoform X1 [K10606; EC 2.3.2.27]
- 106432868: replication protein A 32 kDa subunit B isoform X1 [K10739]
- 106435792: replication protein A 32 kDa subunit B isoform X1 [K10739]
- 106449922: replication protein A 32 kDa subunit A [K10739]
- 106449932: replication protein A 32 kDa subunit A-like [K10739]
- 106375614: replication protein A 14 kDa subunit B [K10740]
- 106425549: replication protein A 14 kDa subunit B [K10740]
- 106435272: DNA repair endonuclease UVH1 [K10848; EC 3.1.-.-]
- 106446208: DNA repair endonuclease UVH1-like [K10848; EC 3.1.-.-]
- 106453031: DNA excision repair protein ERCC-1 [K10849]
- 125587973: DNA excision repair protein ERCC-1-like [K10849]
- 106348839: DNA mismatch repair protein PMS1-like isoform X2 [K10858]
- 106399800: DNA mismatch repair protein PMS1-like isoform X1 [K10858]
- 125586411: DNA mismatch repair protein PMS1-like [K10858]
- 106396109: DNA repair protein RAD51 homolog 3 isoform X1 [K10870]
- 106450907: DNA repair protein RAD51 homolog 3 [K10870]
- 106365191: crossover junction endonuclease EME1B-like [K10882; EC 3.1.22.-]
- 106376932: crossover junction endonuclease EME1A isoform X1 [K10882; EC 3.1.22.-]
- 106412269: crossover junction endonuclease EME1B isoform X1 [K10882; EC 3.1.22.-]
- 106420765: crossover junction endonuclease EME1A isoform X4 [K10882; EC 3.1.22.-]
- 106360623: Fanconi anemia group D2 protein homolog isoform X1 [K10891]
- 125577300: Fanconi anemia group D2 protein homolog isoform X1 [K10891]
- 106347636: Fanconi anemia group I protein [K10895]
- 106403140: Fanconi anemia group I protein-like [K10895]
- 106423789: DEAD-box ATP-dependent RNA helicase FANCM [K10896]
- 106451832: DEAD-box ATP-dependent RNA helicase FANCM [K10896]
- 106361284: ATP-dependent DNA helicase Q-like 3 [K10901; EC 5.6.2.4]
- 106362128: ATP-dependent DNA helicase Q-like 4A isoform X1 [K10901; EC 5.6.2.4]
- 106402633: ATP-dependent DNA helicase Q-like 4B isoform X1 [K10901; EC 5.6.2.4]
- 106415943: ATP-dependent DNA helicase Q-like 4A isoform X1 [K10901; EC 5.6.2.4]
- 106420196: ATP-dependent DNA helicase Q-like 4A [K10901; EC 5.6.2.4]
- 106436624: LOW QUALITY PROTEIN: ATP-dependent DNA helicase Q-like 3 [K10901; EC 5.6.2.4]
- 106447917: ATP-dependent DNA helicase Q-like 4B isoform X1 [K10901; EC 5.6.2.4]
- 106451717: ATP-dependent DNA helicase Q-like 4A isoform X1 [K10901; EC 5.6.2.4]
- 106366201: recQ-mediated genome instability protein 1-like [K10990]
- 106409608: recQ-mediated genome instability protein 1 [K10990]
- 111211109: telomere length regulation protein TEL2 homolog [K11137]
- 125575794: telomere length regulation protein TEL2 homolog [K11137]
- 106385293: protein MHF1 homolog [K11511]
- 106385356: protein MHF1 homolog [K11511]
- 106361784: probable ubiquitin-conjugating enzyme E2 37 [K13960; EC 2.3.2.23]
- 111204578: probable ubiquitin-conjugating enzyme E2 37 isoform X1 [K13960; EC 2.3.2.23]
- 125583687: probable ubiquitin-conjugating enzyme E2 37 isoform X1 [K13960; EC 2.3.2.23]
- 106348406: uncharacterized protein LOC106348406 [K15078; EC 3.6.1.-]
- 106364737: uncharacterized protein LOC106364737 [K15078; EC 3.6.1.-]
- 106387876: uncharacterized protein LOC106387876 [K15078; EC 3.6.1.-]
- 106409123: structure-specific endonuclease subunit slx1 [K15078; EC 3.6.1.-]
- 106435089: structure-specific endonuclease subunit SLX1 isoform X2 [K15078; EC 3.6.1.-]
- 106437594: structure-specific endonuclease subunit slx1 [K15078; EC 3.6.1.-]
- 106357368: protein MHF2 homolog [K15360]
- 106358627: protein MHF2 homolog [K15360]
- 125583392: protein MHF2 homolog [K15360]
- 106388828: WD repeat-containing protein 48 [K15361]
- 106439008: WD repeat-containing protein 48 [K15361]
- 106453019: WD repeat-containing protein 48 [K15361]
- 106453063: WD repeat-containing protein 48 [K15361]
- 106368833: Fanconi anemia group J protein homolog [K15362; EC 5.6.2.3]
- 106421240: Fanconi anemia group J protein homolog [K15362; EC 5.6.2.3]
- 106449238: Fanconi anemia group J protein homolog [K15362; EC 5.6.2.3]
- 111198597: Fanconi anemia group J protein homolog [K15362; EC 5.6.2.3]
- 106360542: fanconi-associated nuclease 1 homolog [K15363; EC 3.1.21.-, 3.1.4.1]
- 106423710: fanconi-associated nuclease 1 homolog isoform X1 [K15363; EC 3.1.21.-, 3.1.4.1]
- 106346335: recQ-mediated genome instability protein 2 [K15365]
- 106415961: recQ-mediated genome instability protein 2 [K15365]
